MapMan bin: RNA processing > mRNA silencing > miRNA/siRNA methyltransferase (HEN1)
Species: Physcomitrium patens
Database: MapMan bin assignment (PLAZA 5.0)
Identifier: 16.9.3
Parent bin: RNA processing > mRNA silencing

Genes assigned to this bin (1):
- LOC112285869 (small RNA 2'-O-methyltransferase)
